L-lysine degradation via saccharopine pathway in Marmota monax

Class: Amino-acid degradation. Proteins placed by automatic annotation (unreviewed entries).

Sub-pathway: glutaryl-CoA from L-lysine
Step 6 of 6: dihydrolipoyllysine-residue succinyltransferase (EC 2.3.1.61). Genes: MONAX_5E036688 (A0A5E4B0B9)
  N(6)-[(R)-dihydrolipoyl]-L-lysyl-[protein] + succinyl-CoA = N(6)-[(R)-S(8)-succinyldihydrolipoyl]-L-lysyl-[protein] + CoA [RHEA:15213]
